Path2Models BMID000000141346: Histidine metabolism
Organism: Oryza sativa subsp. japonica
11 reactions and 17 genes.
The model assigns no subsystems; reactions are grouped by the KEGG pathway of their KEGG reaction, so a group may be only a fragment of its pathway. Arrows are two-way because the pipeline did not curate directions.

1. 1-(5-phospho-D-ribosyl)-ATP:diphosphate phospho-alpha-D-ribosyl-transferase (MNXR55088_i), EC 2.4.2.17
   ATP + 5-phosphoribosyl diphosphate <=> diphosphate(3-) + 1-(5-phospho-D-ribosyl)-ATP  (intracellular)
   Genes: LOC4331530

2. Phosphoribosyl-ATP pyrophosphohydrolase (MNXR4426_i), EC 3.6.1.31
   H(+) + diphosphate(3-) + 1-(5-phosphoribosyl)-5'-AMP <=> 1-(5-phospho-D-ribosyl)-ATP + H2O  (intracellular)
   Genes: LOC4324261

3. 5-Amino-2-oxopentanoate:2-oxoglutarate aminotransferase (MNXR31722_i), EC 2.6.1.9
   3-(imidazol-4-yl)-2-oxopropyl phosphate(2-) + L-glutamate <=> L-histidinol phosphate(1-) + 2-oxoglutarate  (intracellular)
   Genes: LOC4330482

4. D-erythro-1-(Imidazol-4-yl)glycerol 3-phosphate hydro-lyase (MNXR3090_i), EC 4.2.1.19
   3-(imidazol-4-yl)-2-oxopropyl phosphate(2-) + H2O <=> D-erythro-1-(imidazol-4-yl)glycerol 3-phosphate(2-)  (intracellular)
   Genes: LOC4337007

5. R04558 (MNXR31741_i), EC 2.4.2.-, 4.1.3.-
   H(+) + D-erythro-1-(imidazol-4-yl)glycerol 3-phosphate(2-) + 5-amino-1-(5-phospho-D-ribosyl)imidazole-4-carboxamide(2-) + L-glutamate <=> 5-[(5-phospho-1-deoxy-D-ribulos-1-ylimino)methylamino]-1-(5-phospho-D-ribosyl)imidazole-4-carboxamide + L-glutamine zwitterion  (intracellular)
   Genes: LOC4332296

6. 1-(5-phospho-D-ribosyl)-AMP 1,6-hydrolase (MNXR4424_i), EC 3.5.4.19
   1-(5-phospho-D-ribosyl)-5-[(5-phospho-D-ribosylamino)methylideneamino]imidazole-4-carboxamide(4-) <=> 1-(5-phosphoribosyl)-5'-AMP + H2O  (intracellular)
   Genes: LOC4324261

7. S-adenosyl-L-methionine:L-histidine N-methyltransferase (MNXR790_i), EC 2.1.1.-
   H(+) + S-adenosyl-L-homocysteine + N(pros)-methyl-L-histidine <=> L-histidine zwitterion + S-adenosyl-L-methionine  (intracellular)
   Genes: LOC4327311 or LOC4327742 or LOC4331587

8. L-histidine carboxy-lyase (histamine-forming) (MNXR2964_i), EC 4.1.1.22, 4.1.1.28
   H(+) + L-histidine zwitterion <=> CO(2) + histaminium  (intracellular)
   Genes: LOC4329593

9. L-histidinal:NAD+ oxidoreductase (MNXR59227_i), EC 1.1.1.23
   H2O + L-histidinal + NAD(+) <=> 2 H(+) + NADH(2-) + L-histidine zwitterion  (intracellular)
   Genes: LOC4324282

10. Imidazole acetaldehyde:NAD+ oxidoreductase (MNXR3098_i), EC 1.2.1.3
   2 H(+) + NADH(2-) + imidazole-4-acetate <=> imidazole-4-acetaldehyde + H2O + NAD(+)  (intracellular)
   Genes: LOC4330146 or LOC4330149 or LOC4330612 or LOC4336538 or LOC4340725 or LOC4347172 or LOC4349966

11. L-Histidinol:NAD+ oxidoreductase (MNXR58251_i), EC 1.1.1.23
   H(+) + NADH(2-) + L-histidinal <=> L-histidinol(1+) + NAD(+)  (intracellular)
   Genes: LOC4324282

Genes: LOC4329593, LOC4330146, LOC4330149, LOC4330612, LOC4336538, LOC4340725, LOC4347172, LOC4349966, LOC4331530, LOC4324282, LOC4330482, LOC4337007, LOC4324261, LOC4332296, LOC4327311, LOC4327742, LOC4331587